Fatty acid biosynthesis in Fusarium longipes

Class: Lipid metabolism. Proteins placed by automatic annotation (unreviewed entries).

Member: very-long-chain (3R)-3-hydroxyacyl-CoA dehydratase (EC 4.2.1.134). Genes: FLONG3_8216 (A0A395S7M0), FLONG3_6780 (A0A395SIV3)
  a very-long-chain (3R)-3-hydroxyacyl-CoA = a very-long-chain (2E)-enoyl-CoA + H2O [RHEA:45812]
Member: very-long-chain 3-oxoacyl-CoA reductase (EC 1.1.1.330). Genes: FLONG3_10957 (A0A395RJE2)
  a very-long-chain (3R)-3-hydroxyacyl-CoA + NADP(+) = a very-long-chain 3-oxoacyl-CoA + NADPH + H(+) [RHEA:48680]
